Base excision repair - Papilio polytes (common Mormon)
KEGG pathway ppot03410
Organism: Papilio polytes (common Mormon) (Eukaryotes > Animals > Insects > Lepidoptera)
The steps and any description are KEGG's general ones. This genome's genes are matched to them by orthology.
Class: Genetic Information Processing > Replication and repair

[Genes]
  Ogg1 (106106172): N-glycosylase/DNA lyase [K03660; EC 3.2.2.-, 4.2.99.18]
  Nthl1 (106107452): endonuclease III-like protein 1 isoform X1 [K10773; EC 3.2.2.-, 4.2.99.18]
  Smug (106110467): single-strand selective monofunctional uracil DNA glycosylase [K10800; EC 3.2.2.-]
  106108304: methyl-CpG-binding domain protein 4-like [K10801; EC 3.2.2.-]
  Rrp1 (106104994): recombination repair protein 1 [K10771; EC 3.1.11.2]
  PNKP (106108459): uncharacterized protein F21D5.5 [K08073; EC 3.1.3.32, 2.7.1.78]
  gkt (106110647): probable tyrosyl-DNA phosphodiesterase [K10862; EC 3.1.4.-]
  106106647: DNA polymerase beta-like isoform X1 [K02330; EC 2.7.7.7, 4.2.99.-]
  106100611: high mobility group protein DSP1-like isoform X1 [K10802]
  Parp1 (106100187): poly [ADP-ribose] polymerase-like [K24070; EC 2.4.2.30]
  106111573: poly [ADP-ribose] polymerase-like [K24070; EC 2.4.2.30]
  106111229: uncharacterized protein LOC106111229 isoform X1 [K07759; EC 3.2.1.143]
  Aptx (106109714): aprataxin [K10863; EC 3.6.1.70, 3.6.1.71, 3.6.1.72]
  tam (106105361): DNA polymerase subunit gamma-1, mitochondrial [K02332; EC 2.7.7.7]
  DNApol-gamma35 (106107356): DNA polymerase subunit gamma-2, mitochondrial [K02333]
  DNAlig3 (106106269): DNA ligase 3 [K10776; EC 6.5.1.1]
  PolD1 (106109399): DNA polymerase delta catalytic subunit [K02327; EC 2.7.7.7]
  PolD2 (106104554): DNA polymerase delta small subunit [K02328]
  106104259: DNA polymerase delta subunit 3-like [K03504]
  DNApol-epsilon255 (106101138): DNA polymerase epsilon catalytic subunit A [K02324; EC 2.7.7.7]
  DNApol-epsilon58 (106110526): DNA polymerase epsilon subunit 2 [K02325; EC 2.7.7.7]
  Chrac-14 (106108981): DNA polymerase epsilon subunit 3 [K02326; EC 2.7.7.7]
  PolE4 (106102243): DNA polymerase epsilon subunit 4 [K03506; EC 2.7.7.7]
  Pcna (106100109): proliferating cell nuclear antigen [K04802]
  Gnf1 (106111185): replication factor C subunit 1 [K10754]
  RfC4 (106107716): replication factor C subunit 2 [K10755]
  106111055: replication factor C subunit 4 [K10755]
  RfC38 (106099308): replication factor C subunit 3 [K10756]
  RfC3 (106108529): replication factor C subunit 5 [K10756]
  Fen1 (106102842): flap endonuclease 1 [K04799; EC 3.1.-.-]
  106107954: DNA-3-methyladenine glycosylase 1-like [K01246; EC 3.2.2.20]
